A KEGG organism pathway
Organism: Dickeya chrysanthemi (Prokaryotes > Bacteria > Enterobacteria > Dickeya)
Derived from the reference map by orthology, which does not show that the pathway is active here.
Only part of this genome's gene assignments is listed here.

Reactions:
* L-Aspartate => 4-Phospho-L-aspartate. ATP + L-Aspartate <=> ADP + 4-Phospho-L-aspartate (R00480, EC 2.7.2.4). Catalysed by aspartate kinase: Dd1591_0372; bifunctional aspartokinase / homoserine dehydrogenase 1: Dd1591_0533; bifunctional aspartokinase / homoserine dehydrogenase 2: Dd1591_0121.
* 4-Phospho-L-aspartate => L-Aspartate 4-semialdehyde. L-Aspartate 4-semialdehyde + Orthophosphate + NADP+ <=> 4-Phospho-L-aspartate + NADPH + H+ (R02291, EC 1.2.1.11). Catalysed by aspartate-semialdehyde dehydrogenase: Dd1591_0219.
* N-Succinyl-2-L-amino-6-oxoheptanedioate <=> N-Succinyl-LL-2,6-diaminoheptanedioate. N-Succinyl-LL-2,6-diaminoheptanedioate + 2-Oxoglutarate <=> N-Succinyl-2-L-amino-6-oxoheptanedioate + L-Glutamate (R04475, EC 2.6.1.17). Catalysed by acetylornithine/N-succinyldiaminopimelate aminotransferase: Dd1591_0285.
* N-Succinyl-LL-2,6-diaminoheptanedioate => LL-2,6-Diaminoheptanedioate. N-Succinyl-LL-2,6-diaminoheptanedioate + H2O <=> Succinate + LL-2,6-Diaminoheptanedioate (R02734, EC 3.5.1.18). Catalysed by succinyl-diaminopimelate desuccinylase: Dd1591_2976.
* meso-2,6-Diaminoheptanedioate => UDP-N-acetylmuramoyl-L-alanyl-gamma-D-glutamyl-meso-2,6-diaminopimelate. ATP + UDP-N-acetylmuramoyl-L-alanyl-D-glutamate + meso-2,6-Diaminoheptanedioate <=> ADP + Orthophosphate + UDP-N-acetylmuramoyl-L-alanyl-gamma-D-glutamyl-meso-2,6-diaminopimelate (R02788, EC 6.3.2.13). Catalysed by UDP-N-acetylmuramoyl-L-alanyl-D-glutamate--2,6-diaminopimelate ligase: Dd1591_0605.
* L-Homoserine <=> L-Aspartate 4-semialdehyde. L-Homoserine + NAD+ <=> L-Aspartate 4-semialdehyde + NADH + H+ (R01773, EC 1.1.1.3). Catalysed by bifunctional aspartokinase / homoserine dehydrogenase 1: Dd1591_0533; bifunctional aspartokinase / homoserine dehydrogenase 2: Dd1591_0121.
* L-Homoserine <=> L-Aspartate 4-semialdehyde. L-Homoserine + NADP+ <=> L-Aspartate 4-semialdehyde + NADPH + H+ (R01775, EC 1.1.1.3). Catalysed by bifunctional aspartokinase / homoserine dehydrogenase 1: Dd1591_0533; bifunctional aspartokinase / homoserine dehydrogenase 2: Dd1591_0121.

The pathway described above: Lysine biosynthesis - Dickeya chrysanthemi
KEGG pathway dze00300
Class: Metabolism > Amino acid metabolism

Modules complete in this genome:
* Lysine biosynthesis, succinyl-DAP pathway, aspartate => lysine (M00016)
